MapMan bin: Cell division > cytokinesis > preprophase microtubule organization > TON1-TRM-PP2A (TTP) preprophase band formation complex > PP2A-phosphatase subcomplex > catalytic component
Species: Arabidopsis thaliana
Database: MapMan bin assignment (MapMan store resource 532)
Identifier: 13.4.1.2.3.1
Parent bin: Cell division > cytokinesis > preprophase microtubule organization > TON1-TRM-PP2A (TTP) preprophase band formation complex > PP2A-phosphatase subcomplex

Genes assigned to this bin (5):
PP2A-4, PP2A-2, PP2A-1, PP2A, PP2A-3
